Organism: Marivirga tractuosa DSM 4126, genome GCF_000183425.1 (Bacteroidota); 22 of 26 orthologous groups of one pathway present.

- AlaS, Alanyl-tRNA synthetase (COG0013; EC 6.1.1.7): FTRAC_RS14545 (WP_013455030.1, 876 aa)
- AsnS, Aspartyl/asparaginyl-tRNA synthetase (COG0017; EC 6.1.1.22): FTRAC_RS18010 (WP_245545991.1, 491 aa)
- ArgS, Arginyl-tRNA synthetase (COG0018; EC 6.1.1.19): FTRAC_RS16200 (WP_013455357.1, 596 aa)
- AspS, Aspartyl-tRNA synthetase (COG0173; EC 6.1.1.12): FTRAC_RS14800 (WP_013455081.1, 581 aa)
- CysS, Cysteinyl-tRNA synthetase (COG0215; EC 6.1.1.16): FTRAC_RS12230 (WP_013454567.1, 495 aa)
- GatA, Asp-tRNAAsn/Glu-tRNAGln amidotransferase A subunit or related amidase (COG0154; EC 6.3.5.7): FTRAC_RS04600 (WP_013453067.1, 547 aa), FTRAC_RS16655 (WP_013455448.1, 474 aa)
- GatB, Asp-tRNAAsn/Glu-tRNAGln amidotransferase B subunit (COG0064): FTRAC_RS14550 (WP_013455031.1, 487 aa)
- GatC, Asp-tRNAAsn/Glu-tRNAGln amidotransferase C subunit (COG0721): FTRAC_RS17325 (WP_013455582.1, 95 aa)
- GRS1, Glycyl-tRNA synthetase (COG0423; EC 6.1.1.14): FTRAC_RS12710 (WP_013454664.1, 492 aa)
- HisS, Histidyl-tRNA synthetase (COG0124; EC 6.1.1.21): FTRAC_RS07580 (WP_013453650.1, 462 aa)
- IleS, Isoleucyl-tRNA synthetase (COG0060; EC 6.1.1.5): FTRAC_RS12325 (WP_013454586.1, 1120 aa)
- LeuS, Leucyl-tRNA synthetase (COG0495; EC 6.1.1.4): FTRAC_RS05995 (WP_013453338.1, 911 aa)
- LysU, Lysyl-tRNA synthetase (class II) (COG1190; EC 6.1.1.6): FTRAC_RS06295 (WP_041650469.1, 575 aa)
- MetG, Methionyl-tRNA synthetase (COG0143; EC 6.1.1.10): FTRAC_RS05055 (WP_013453153.1, 688 aa)
- PheS, Phenylalanyl-tRNA synthetase alpha subunit (COG0016; EC 6.1.1.20): FTRAC_RS11945 (WP_013454511.1, 341 aa)
- PheT, Phenylalanyl-tRNA synthetase beta subunit (COG0072; EC 6.1.1.20): FTRAC_RS14340 (WP_013454989.1, 805 aa)
- ProS, Prolyl-tRNA synthetase (COG0442; EC 6.1.1.15): FTRAC_RS18535 (WP_013455822.1, 491 aa)
- SerS, Seryl-tRNA synthetase (COG0172; EC 6.1.1.11): FTRAC_RS13945 (WP_013454910.1, 424 aa)
- TrpS, Tryptophanyl-tRNA synthetase (COG0180; EC 6.1.1.2): FTRAC_RS03305 (WP_013452811.1, 322 aa)
- TyrS, Tyrosyl-tRNA synthetase (COG0162; EC 6.1.1.1): FTRAC_RS01610 (WP_013452480.1, 433 aa)
- ThrS, Threonyl-tRNA synthetase (COG0441; EC 6.1.1.3): FTRAC_RS02560 (WP_013452665.1, 654 aa)
- ValS, Valyl-tRNA synthetase (COG0525; EC 6.1.1.9): FTRAC_RS04135 (WP_013452974.1, 875 aa)
Not found in this genome: GlyS (COG0751), GlyQ (COG0752), LysS (COG1384), SepRS (COG2024)

Pathway or system: Aminoacyl-tRNA synthetases.
